A KEGG organism pathway
Organism: Desulfitobacterium nosdiversum (Prokaryotes > Bacteria > Clostridia > Desulfitobacterium)
Genes are placed on KEGG's reference pathway by orthology. The organism may not use every step.
Only part of this genome's gene assignments is listed here.

Reactions
* Glycine => Ammonia. Glycine + Tetrahydrofolate + NAD+ <=> 5,10-Methylenetetrahydrofolate + Ammonia + CO2 + NADH + H+ (R01221, EC 1.4.1.27). Catalysed by glycine cleavage system T protein (aminomethyltransferase): gcvT (ACHOLT_08020).

This pathway is Glyoxylate and dicarboxylate metabolism - Desulfitobacterium nosdiversum.
KEGG pathway dns00630
Class: Metabolism > Carbohydrate metabolism
